(R)-mevalonate degradation in Flagellimonas allohymeniacidonis

Class: Metabolic intermediate metabolism. Proteins placed by automatic annotation (unreviewed entries).

Sub-pathway: (S)-3-hydroxy-3-methylglutaryl-CoA from (R)-mevalonate
Step 1 of 1: hydroxymethylglutaryl-CoA reductase (EC 1.1.1.88). Genes: EW142_15445 (A0A4Q8QCH9)
  (R)-mevalonate + 2 NAD(+) + CoA = (3S)-3-hydroxy-3-methylglutaryl-CoA + 2 NADH + 2 H(+) [RHEA:14833]
